Organism: Citrus clementina
Source: MapMan bin assignment (PLAZA 5.0)

Genes assigned to this bin (3):
- LOC18042251 (secretory carrier-associated membrane protein 4)
- LOC18052559 (secretory carrier-associated membrane protein 3)
- LOC18052737 (secretory carrier-associated membrane protein 1)

MapMan bin: Vesicle trafficking > exocytic trafficking > exocytosis regulation > regulatory protein (SCAMP)
Identifier: 22.5.2.2
Parent bin: Vesicle trafficking > exocytic trafficking > exocytosis regulation
